D-glycero-D-manno-heptose 7-phosphate biosynthesis in Halopseudomonas yangmingensis

Class: Carbohydrate biosynthesis. Proteins placed by automatic annotation (unreviewed entries).

Sub-pathway: D-glycero-alpha-D-manno-heptose 7-phosphate and D-glycero-beta-D-manno-heptose 7-phosphate from sedoheptulose 7-phosphate
Step 1 of 1: D-sedoheptulose-7-phosphate isomerase (EC 5.3.1.28). Genes: gmhA (SAMN05216217_10668, A0A1I4R942)
  2 D-sedoheptulose 7-phosphate = D-glycero-alpha-D-manno-heptose 7-phosphate + D-glycero-beta-D-manno-heptose 7-phosphate [RHEA:27489]
